EMBL GEMs Desulfovibrio gracilis DSM 16080: Reactions with no subsystem
Organism: Desulfovibrio gracilis DSM 16080
17 reactions and 9 genes.

1. Alcohol dehydrogenase (propanol), EC 1.1.1.202
   NAD+ + 1-Propanol <-> H+ + NADH + Propanal  (cytosol)
   Genes: WP_078716085.1

2. CYSS2, EC 2.5.1.47
   O-Acetyl-L-serine + Thiosulfate -> Acetate + S-Sulfo-L-cysteine  (cytosol)
   Genes: WP_078716234.1

3. Cysteine transaminase irreversible, EC 2.6.1.3
   L-Glutamate + Mercaptopyruvate -> 2-Oxoglutarate + L-Cysteine  (cytosol)

4. Biomass reaction
   0.000215957 10-Formyltetrahydrofolate + 0.497466 L-Alanine + 0.000215957 S-Adenosyl-L-methionine + 0.286451 L-Arginine + 0.233442 L-Asparagine + 0.233442 L-Aspartate + 52.4155 ATP + 0.00504062 Calcium + 0.00504062 Chloride + 0.000557809 CoA + 9.68419e-05 Co2+ + 0.129292 CTP + 0.000686609 Cu2+ + 0.0886878 L-Cysteine + 0.0253397 DATP + 0.0261638 DCTP + 0.0261638 DGTP + 0.0253397 DTTP + 0.000215957 FAD + 0.00650293 Fe2+ + 0.00756142 Fe3+ + 0.254849 L-Glutamine + 0.254849 L-Glutamate + 0.59329 Glycine + 0.208303 GTP + 47.0666 H2O + 0.0917461 L-Histidine + 0.281354 L-Isoleucine + 0.189029 Potassium + 0.436303 L-Leucine + 0.332324 L-Lysine + 0.148832 L-Methionine + 0.00840103 Magnesium + 0.000215957 5,10-Methylenetetrahydrofolate + 0.000669178 Mn2+ + 9.68419e-05 Menaquinol 8 + 0.00177318 NAD+ + 0.000432883 NADP+ + 0.179414 L-Phenylalanine + 0.214074 L-Proline + 0.000215957 Pyridoxal 5'-phosphate + 0.000215957 Riboflavin + 0.208977 L-Serine + 0.004201 Sulfate + 0.000215957 5,6,7,8-Tetrahydrofolate + 0.000215957 Thiamine diphosphate + 0.245675 L-Threonine + 0.0550478 L-Tryptophan + 0.133541 L-Tyrosine + 0.0968419 Undecaprenyl-diphospho-N-acetylmuramoyl-(N-acetylglucosamine)-L-ala-D-glu-meso-2,6-diaminopimeloyl-D-ala-D-ala + 0.139553 UTP + 0.409798 L-Valine + 0.000330231 Zinc -> 52.2462 ADP + 52.2462 H+ + 52.242 Phosphate + 0.749462 Diphosphate  (cytosol)

5. NAD(P)H-flavin oxidoreductase, EC 1.5.1.39
   Reduced FMN + NADP+ -> FMN + H+ + NADPH  (cytosol)

6. IMP cyclohydrolase, EC 3.5.4.10
   5-Formamido-1-(5-phospho-D-ribosyl)imidazole-4-carboxamide -> H2O + IMP  (cytosol)
   Genes: WP_078715610.1

7. Acetohydroxy acid isomeroreductase, EC 1.1.1.86
   (S)-2-Acetolactate + H+ + NADPH -> (R)-2,3-Dihydroxy-3-methylbutanoate + NADP+  (cytosol)
   Genes: WP_078716929.1

8. 3-ketoacyl-CoA thiolase, EC 2.3.1.9
   3-Oxohexanoyl-CoA + CoA -> Acetyl-CoA + Butanoyl-CoA  (cytosol)
   Genes: WP_078716417.1

9. Pyruvate synthase
   CoA + Pyruvate + Ferredoxin (oxidized form 4:2) <-> Acetyl-CoA + CO2 + H+ + Ferredoxin (reduced form 4:2)  (cytosol)
   Genes: WP_078717387.1

10. Ferredoxin : nadp reductase
   H+ + NADH + 2 NADP+ + Ferredoxin (reduced form 4:2) -> NAD+ + 2 NADPH + Ferredoxin (oxidized form 4:2)  (cytosol)
   Genes: WP_078718409.1

11. Acetaldehyde:ferredoxin oxidoreductase
   Acetaldehyde + H2O + Ferredoxin (oxidized form 4:2) -> Acetate + 3 H+ + Ferredoxin (reduced form 4:2)  (cytosol)
   Genes: WP_078716202.1

12. 3-ketoacyl-CoA thiolase, EC 2.3.1.9
   3-Oxooctanoyl-CoA + CoA -> Acetyl-CoA + Hexanoyl-CoA (n-C6:0CoA)  (cytosol)
   Genes: WP_078716417.1

13. 3-ketoacyl-CoA thiolase, EC 2.3.1.9
   3-Oxodecanoyl-CoA + CoA -> Acetyl-CoA + Octanoyl-CoA (n-C8:0CoA)  (cytosol)
   Genes: WP_078716417.1

14. 3-ketoacyl-CoA thiolase, EC 2.3.1.9
   3-Oxododecanoyl-CoA + CoA -> Acetyl-CoA + Decanoyl-CoA (n-C10:0CoA)  (cytosol)
   Genes: WP_078716417.1

15. 3-ketoacyl-CoA thiolase, EC 2.3.1.9
   3-Oxotetradecanoyl-CoA + CoA -> Acetyl-CoA + Dodecanoyl-CoA (n-C12:0CoA)  (cytosol)
   Genes: WP_078716417.1

16. 3-ketoacyl-CoA thiolase, EC 2.3.1.9
   3-Oxohexadecanoyl-CoA + CoA -> Acetyl-CoA + Tetradecanoyl-CoA (n-C14:0CoA)  (cytosol)
   Genes: WP_078716417.1

17. Phosphoglycerate kinase
   3-Phospho-D-glyceroyl phosphate + ADP <-> 3-Phospho-D-glycerate + ATP  (cytosol)
   Genes: WP_078716774.1